# Cytoskeleton organisation > microtubular network > microtubule Tubulin heterodimer formation > Augmin gamma-Tubulin Ring Complex recruiting complex > component AUG6

Organism: Beta vulgaris subsp. vulgaris
Source: MapMan bin assignment (MapMan store resource 534)

Genes assigned to this bin (1):
- bv3_068140_deag

Identifier: 20.1.2.2.6
Parent bin: Cytoskeleton organisation > microtubular network > microtubule Tubulin heterodimer formation > Augmin gamma-Tubulin Ring Complex recruiting complex
